Organism: Bipolaris zeicola 26-R-13. Proteins placed by automatic annotation (unreviewed entries).

Sub-pathway: all-trans-phytoene from geranylgeranyl diphosphate
Step 1 of 1: 15-cis-phytoene synthase (EC 2.5.1.32); lycopene beta-cyclase (EC 5.5.1.19). Genes: COCCADRAFT_96894 (W6Y640)
  2 (2E,6E,10E)-geranylgeranyl diphosphate = 15-cis-phytoene + 2 diphosphate [RHEA:34475]
  gamma-carotene = all-trans-beta-carotene [RHEA:32239]
  all-trans-lycopene = gamma-carotene [RHEA:32219]

Pathway: phytoene biosynthesis (carotenoid biosynthesis) in Bipolaris zeicola 26-R-13.
